Protein homeostasis > ubiquitin-proteasome system > 26S proteasome > 20S core particle > beta-type components > component beta type-4
Brassica rapa, MapMan bin assignment (PLAZA 5.0)

Identifier: 19.2.5.1.2.4
Parent bin: Protein homeostasis > ubiquitin-proteasome system > 26S proteasome > 20S core particle > beta-type components

Genes assigned to this bin (2):
- BraA05t21489Z
- BraA08t33141Z
